A KEGG organism pathway
Organism: Beijerinckia indica (Prokaryotes > Bacteria > Alphaproteobacteria > Beijerinckia)
Projected from a reference pathway through KEGG orthologs, so not all of it need apply to this organism.

Interactions and regulation (reference wiring, genes placed by orthology):
Key: -> activation, -| inhibition, => induced expression, =| repressed expression, --- binding, -+- dissociation, ..> indirect effect, -/- lost interaction, ... state change.
Bind_0097 [iscS]/Bind_0403 [iscS] -> Bind_1219 [TST]
Bind_0097 [iscS]/Bind_0403 [iscS] -> Bind_3548 [tusA]
Bind_1714 [moaD] --- Bind_3634 [moeB]
Bind_1714 [moaD] -> Bind_1715 [MOCS2B]
Bind_0097 [iscS]/Bind_0403 [iscS] -> Bind_3634 [moeB]

Genes:
Bind_0097: aminotransferase class V [K04487; EC 2.8.1.7]
Bind_0403: aminotransferase class V [K04487; EC 2.8.1.7]
Bind_1219: Rhodanese domain protein [K01011; EC 2.8.1.1, 2.8.1.2]
Bind_3548: SirA family protein [K04085; EC 2.8.1.-]
Bind_3037: tRNA (5-methylaminomethyl-2-thiouridylate)-methyltransferase [K00566; EC 2.8.1.13]
Bind_1715: molybdopterin biosynthesis MoaE protein [K03635; EC 2.8.1.12]
Bind_1785: molybdenum cofactor biosynthesis protein A [K03639; EC 4.1.99.22]
Bind_1714: molybdopterin converting factor, subunit 1 [K03636]
Bind_3634: UBA/THIF-type NAD/FAD binding protein [K21029; EC 2.7.7.80]
Bind_1417: molybdenum cofactor biosynthesis protein C [K03637; EC 4.6.1.17]
Bind_3282: molybdenum cofactor synthesis domain protein [K03831; EC 2.7.7.75]
Bind_2165: thiamine biosynthesis protein ThiS [K03154]

Name of this pathway: Sulfur relay system - Beijerinckia indica
KEGG pathway bid04122
Class: Genetic Information Processing > Folding, sorting and degradation
